Organism: Drepanopeziza brunnea f. sp. 'multigermtubi' MB_m1. Proteins placed by automatic annotation (unreviewed entries).

Sub-pathway: acetyl-CoA from acetate
Step 1 of 2: acetate kinase (EC 2.7.2.1). Genes: MBM_05849 (K1X5B9)
  acetate + ATP = acetyl phosphate + ADP [RHEA:11352]

Pathway: acetyl-CoA biosynthesis (metabolic intermediate biosynthesis) in Drepanopeziza brunnea f. sp. 'multigermtubi' MB_m1.
